A KEGG organism pathway
Organism: Porifericola rhodea (Prokaryotes > Bacteria > Bacteroidota > Porifericola)
Genes are placed on KEGG's reference pathway by orthology. The organism may not use every step.

## Reaction sequence 1
1) Propanoyl-CoA => (S)-Methylmalonyl-CoA. ATP + Propanoyl-CoA + HCO3- <=> ADP + Orthophosphate + (S)-Methylmalonyl-CoA (R01859, EC 6.4.1.3). Catalysed by propionyl-CoA carboxylase beta subunit: PZB74_01245; acetyl-CoA/propionyl-CoA/long-chain acyl-CoA carboxylase, biotin carboxylase, biotin carboxyl carrier protein: PZB74_16375.
2) (S)-Methylmalonyl-CoA <=> (R)-Methylmalonyl-CoA. (R)-Methylmalonyl-CoA <=> (S)-Methylmalonyl-CoA (R02765, EC 5.1.99.1). Catalysed by methylmalonyl-CoA/ethylmalonyl-CoA epimerase: mce (PZB74_13260).
3) (R)-Methylmalonyl-CoA <=> Succinyl-CoA (R00833, EC 5.4.99.2). Catalysed by methylmalonyl-CoA mutase: scpA (PZB74_19775), PZB74_19780.

## Further reactions
* Propanoyl-CoA <=> Propionyladenylate. Propionyladenylate + CoA <=> AMP + Propanoyl-CoA (R00926, EC 6.2.1.1). Catalysed by acetyl-CoA synthetase: PZB74_16520, acs (PZB74_21680).
* Propionyladenylate <=> Propanoate. ATP + Propanoate <=> Diphosphate + Propionyladenylate (R01354, EC 6.2.1.1). Catalysed by acetyl-CoA synthetase: PZB74_16520, acs.
* Propanoyl phosphate <=> Propanoyl-CoA. Propanoyl-CoA + Orthophosphate <=> Propanoyl phosphate + CoA (R00921, EC 2.3.1.8). Catalysed by phosphate acetyltransferase: pta (PZB74_19625).
* Enzyme N6-(dihydrolipoyl)lysine => Enzyme N6-(lipoyl)lysine. Enzyme N6-(dihydrolipoyl)lysine + NAD+ <=> Enzyme N6-(lipoyl)lysine + NADH + H+ (R07618, EC 1.8.1.4). Catalysed by dihydrolipoyl dehydrogenase: lpdA (PZB74_06010), lpdA (PZB74_07415), lpdA (PZB74_19075).
* Propanoate <=> Propanoyl phosphate. ATP + Propanoate <=> ADP + Propanoyl phosphate (R01353, EC 2.7.2.1). Catalysed by acetate kinase: PZB74_19565.
* Propenoyl-CoA => Propanoyl-CoA. Propanoyl-CoA + NADP+ <=> Propenoyl-CoA + NADPH + H+ (R00919, EC 1.3.1.-). Catalysed by acrylyl-CoA reductase (NADPH): PZB74_15195.
* Acetyl-CoA => Malonyl-CoA. ATP + Acetyl-CoA + HCO3- <=> ADP + Orthophosphate + Malonyl-CoA (R00742, EC 6.4.1.2). Catalysed by acetyl-CoA carboxylase, biotin carboxylase subunit: accC (PZB74_03575), accC (PZB74_06190); acetyl-CoA carboxylase carboxyl transferase subunit alpha: PZB74_20535; acetyl-CoA carboxylase carboxyl transferase subunit beta: accD (PZB74_02930); acetyl-CoA carboxylase biotin carboxyl carrier protein: accB (PZB74_06195); acetyl-CoA/propionyl-CoA/long-chain acyl-CoA carboxylase, biotin carboxylase, biotin carboxyl carrier protein: PZB74_16375.
* Succinate <=> Succinyl-CoA. ATP + Succinate + CoA <=> ADP + Orthophosphate + Succinyl-CoA (R00405, EC 6.2.1.5). Catalysed by succinyl-CoA synthetase alpha subunit: sucD (PZB74_06335); succinyl-CoA synthetase beta subunit: sucC (PZB74_15920).
* Glycerone phosphate => Methylglyoxal. Glycerone phosphate <=> Methylglyoxal + Orthophosphate (R01016, EC 4.2.3.3). Catalysed by methylglyoxal synthase: PZB74_06690.

Name of this pathway: Propanoate metabolism - Porifericola rhodea
KEGG pathway prho00640
Class: Metabolism > Carbohydrate metabolism
